# Biotin metabolism - Leptospirillum ferrooxidans
KEGG pathway lfc00780
Organism: Leptospirillum ferrooxidans (Prokaryotes > Bacteria > Nitrospirota > Leptospirillum)
Projected from a reference pathway through KEGG orthologs, so not all of it need apply to this organism.
Class: Metabolism > Metabolism of cofactors and vitamins

Biotin (vitamin H or vitamin B7) is the essential cofactor of biotin-dependent carboxylases, such as pyruvate carboxylase and acetyl-CoA carboxylase. Mammals cannot synthesize biotin, while in bacteria, fungi, and plants it is synthesized from pimelate thioester through different pathways. In E. coli and many organisms, pimelate thioester is derived from malonyl-ACP. The pathway starts with the methylation to malonyl-ACP methyl ester, followed by the fatty acid chain elongation cycle to form pimeloyl-ACP methyl ester, which is then demethylated to form pimeloyl-ACP. Pimeloyl-ACP is converted to biotin through the final four steps in the biotin bicyclic ring assembly, which are conserved among biotin-producing organisms. In B. subtilis, biotin is derived from pimeloyl-ACP formed by oxidative cleavage of long-chain acyl-ACPs. Some bacteria synthesize biotin from pimeloyl-CoA derived from pimelate. Biotin is covalently attached to biotin-dependent carboxylase by biotin protein ligase, also known as holocarboxylase synthase in mammals, to form an active holocarboxylase. After degradation of the biotinylated carboxylase into biocytin, it is further degraded by biotinidase to release free biotin, which is recycled in holocarboxylase synthesis. Biotin is catabolized by beta-oxidation of the valeric acid side chain or oxidation of sulfur in the heterocyclic ring.

Biotin biosynthesis, pimeloyl-ACP/CoA => biotin (module M00123, complete in this genome):
1) Pimeloyl-[acyl-carrier protein] => 8-Amino-7-oxononanoate. Pimeloyl-[acyl-carrier protein] + L-Alanine <=> 8-Amino-7-oxononanoate + Acyl-carrier protein + CO2 (R10124, EC 2.3.1.47). Catalysed by 8-amino-7-oxononanoate synthase: LFE_0970.
2) New starting compound: Pimeloyl-CoA => 8-Amino-7-oxononanoate. Pimeloyl-CoA + L-Alanine <=> 8-Amino-7-oxononanoate + CoA + CO2 (R03210, EC 2.3.1.47). Catalysed by 8-amino-7-oxononanoate synthase: LFE_0970.
3) 8-Amino-7-oxononanoate => 7,8-Diaminononanoate. S-Adenosyl-L-methionine + 8-Amino-7-oxononanoate <=> S-Adenosyl-4-methylthio-2-oxobutanoate + 7,8-Diaminononanoate (R03231, EC 2.6.1.62). Catalysed by adenosylmethionine---8-amino-7-oxononanoate aminotransferase: LFE_1419.
4) 7,8-Diaminononanoate => Dethiobiotin. ATP + 7,8-Diaminononanoate + CO2 <=> ADP + Orthophosphate + Dethiobiotin (R03182, EC 6.3.3.3). Catalysed by dethiobiotin synthetase: LFE_1830.
5) Dethiobiotin => Biotin. Dethiobiotin + Sulfur donor + 2 S-Adenosyl-L-methionine + 2 e- + 2 H+ <=> Biotin + 2 L-Methionine + 2 5'-Deoxyadenosine (R01078, EC 2.8.1.6). Catalysed by biotin synthase: LFE_0972.

Pimeloyl-ACP biosynthesis, BioC-BioH pathway, malonyl-ACP => pimeloyl-ACP (module M00572, partly present):
1) Malonyl-[acyl-carrier protein] => Malonyl-[acp] methyl ester. Reaction R09543. No gene is listed for this step.
2) Malonyl-[acp] methyl ester => 3-Ketoglutaryl-[acp] methyl ester. Malonyl-[acp] methyl ester + Malonyl-[acyl-carrier protein] <=> 3-Ketoglutaryl-[acp] methyl ester + CO2 + Acyl-carrier protein (R10115, EC 2.3.1.179). Catalysed by 3-oxoacyl-[acyl-carrier-protein] synthase II: LFE_1934.
3) 3-Ketoglutaryl-[acp] methyl ester => 3-Hydroxyglutaryl-[acp] methyl ester. 3-Ketoglutaryl-[acp] methyl ester + NADPH + H+ <=> 3-Hydroxyglutaryl-[acp] methyl ester + NADP+ (R10116, EC 1.1.1.100). Catalysed by 3-oxoacyl-[acyl-carrier protein] reductase: LFE_1936.
4) 3-Hydroxyglutaryl-[acp] methyl ester => Enoylglutaryl-[acp] methyl ester. 3-Hydroxyglutaryl-[acp] methyl ester <=> Enoylglutaryl-[acp] methyl ester + H2O (R10117, EC 4.2.1.59). Catalysed by 3-hydroxyacyl-[acyl-carrier-protein] dehydratase: fabZ (LFE_1451).
5) Enoylglutaryl-[acp] methyl ester => Glutaryl-[acp] methyl ester. Enoylglutaryl-[acp] methyl ester + NADPH + H+ <=> Glutaryl-[acp] methyl ester + NADP+ (R10118, EC 1.3.1.10). Catalysed by enoyl-[acyl-carrier protein] reductase I: LFE_1558.
6) Glutaryl-[acp] methyl ester => 3-Ketopimeloyl-[acp] methyl ester. Glutaryl-[acp] methyl ester + Malonyl-[acyl-carrier protein] <=> 3-Ketopimeloyl-[acp] methyl ester + CO2 + Acyl-carrier protein (R10119, EC 2.3.1.179). Catalysed by 3-oxoacyl-[acyl-carrier-protein] synthase II: LFE_1934.
7) 3-Ketopimeloyl-[acp] methyl ester => 3-Hydroxypimeloyl-[acp] methyl ester. 3-Ketopimeloyl-[acp] methyl ester + NADPH + H+ <=> 3-Hydroxypimeloyl-[acp] methyl ester + NADP+ (R10120, EC 1.1.1.100). Catalysed by 3-oxoacyl-[acyl-carrier protein] reductase: LFE_1936.
8) 3-Hydroxypimeloyl-[acp] methyl ester => Enoylpimeloyl-[acp] methyl ester. 3-Hydroxypimeloyl-[acp] methyl ester <=> Enoylpimeloyl-[acp] methyl ester + H2O (R10121, EC 4.2.1.59). Catalysed by 3-hydroxyacyl-[acyl-carrier-protein] dehydratase: fabZ.
9) Enoylpimeloyl-[acp] methyl ester => Pimeloyl-[acyl-carrier protein] methyl ester. Enoylpimeloyl-[acp] methyl ester + NADPH + H+ <=> Pimeloyl-[acyl-carrier protein] methyl ester + NADP+ (R10122, EC 1.3.1.10). Catalysed by enoyl-[acyl-carrier protein] reductase I: LFE_1558.
10) Pimeloyl-[acyl-carrier protein] methyl ester => Pimeloyl-[acyl-carrier protein]. Reaction R09725. No gene is listed for this step.

Further reactions:
* Pimelate => Pimeloyl-CoA. ATP + Pimelate + CoA <=> AMP + Diphosphate + Pimeloyl-CoA (R03209, EC 6.2.1.14). Catalysed by 6-carboxyhexanoate--CoA ligase: LFE_0971.
* 8-Amino-7-(carboxyamino)nonanoate => Dethiobiotin. 8-Amino-7-(carboxyamino)nonanoate + ATP <=> Dethiobiotin + ADP + Orthophosphate (R12934, EC 6.3.3.3). Catalysed by dethiobiotin synthetase: LFE_1830.
* Biotin => Biotinyl-5'-AMP. ATP + Biotin <=> Diphosphate + Biotinyl-5'-AMP (R01074, EC 6.3.4.15). Catalysed by BirA family transcriptional regulator, biotin operon repressor / biotin---[acetyl-CoA-carboxylase] ligase: LFE_1502.
* Biotinyl-5'-AMP => Holo-[carboxylase]. Biotinyl-5'-AMP + Apo-[carboxylase] <=> AMP + Holo-[carboxylase] (R05145, EC 6.3.4.15). Catalysed by BirA family transcriptional regulator, biotin operon repressor / biotin---[acetyl-CoA-carboxylase] ligase: LFE_1502.

Compounds on the reference map, across all species:
L-Lysine; Urea; Biotin; Acyl-[acyl-carrier protein]; 7,8-Diaminononanoate; Pimeloyl-CoA; 8-Amino-7-oxononanoate; Malonyl-[acyl-carrier protein]; Biotinyl-CoA; Dethiobiotin; Pimelate; Biocytin; Biotinyl-5'-AMP; Holo-[carboxylase]; Malonyl-[acp] methyl ester; Pimeloyl-[acyl-carrier protein]; Pimeloyl-[acyl-carrier protein] methyl ester; 3-Ketoglutaryl-[acp] methyl ester; 3-Hydroxyglutaryl-[acp] methyl ester; Enoylglutaryl-[acp] methyl ester; Glutaryl-[acp] methyl ester; 3-Ketopimeloyl-[acp] methyl ester; 3-Hydroxypimeloyl-[acp] methyl ester; Enoylpimeloyl-[acp] methyl ester; Bisnorbiotin; Tetranorbiotin; Biotin sulfoxide; Biotin sulfone

Modules complete in this genome:
* Biotin biosynthesis, pimeloyl-ACP/CoA => biotin (M00123)
* Biotin biosynthesis, BioW pathway, pimelate => pimeloyl-CoA => biotin (M00577)
